Protein homeostasis > ubiquitin-proteasome system > 26S proteasome > 20S core particle > alpha-type components > component alpha type-6
Pisum sativum, MapMan bin assignment (PLAZA 5.0)

Identifier: 19.2.5.1.1.6
Parent bin: Protein homeostasis > ubiquitin-proteasome system > 26S proteasome > 20S core particle > alpha-type components

Genes assigned to this bin (1):
- Psat6g008360
